One subsystem of EMBL GEMs Agrobacterium albertimagni AOL15, a genome-scale metabolic model of Agrobacterium albertimagni AOL15: 8 reactions and 3 genes.
The model file names no subsystems; reactions are grouped by the subsystem or pathway that their identifiers have in BiGG, VMH, KEGG or MetaCyc, so a group may be only a fragment of its pathway.

1. 4 hydroxyphenylacetate 3 monooxygenase FADH2, EC 1.14.14.9
   Flavin adenine dinucleotide reduced + O2 + 4-Hydroxyphenylacetate => Flavin adenine dinucleotide oxidized + H2O + 3-4-Dihydroxyphenylacetate  (cytosol)
   Genes: WP_040299554.1

2. 3 4 dihydroxyphenylacetate 2 3 dioxygenase, EC 1.13.11.15
   O2 + 3-4-Dihydroxyphenylacetate => H+ + 2-Hydroxy-5-carboxymethylmuconate-Semialdehyde  (cytosol)

3. 4 carboxy 2 hydroxymuconate 6 semialdehyde dehydrogenase, EC 1.2.1.60
   H2O + Nicotinamide adenine dinucleotide + 2-Hydroxy-5-carboxymethylmuconate-Semialdehyde => 2 H+ + Nicotinamide adenine dinucleotide - reduced + 5-Carboxymethyl-2-hydroxymuconate  (cytosol)

4. 5 carboxymethyl 2 hydroxymuconate delta isomerase, EC 5.3.3.10
   5-Carboxymethyl-2-hydroxymuconate => 5-Carboxy-2-oxohept-3-enedioate  (cytosol)

5. 5 carboxy 2 oxohept 3 enedioate decarboxylation
   H+ + 5-Carboxy-2-oxohept-3-enedioate => CO2 + 2-Hydroxyhepta-2-4-dienedioate  (cytosol)
   Genes: WP_006724641.1

6. 2hh24dd hydratase
   H2O + 2-Hydroxyhepta-2-4-dienedioate => 4-Hydroxy-2-ketopimelate  (cytosol)

7. 4h2kpi Lyase, EC 4.1.2.52
   4-Hydroxy-2-ketopimelate => Pyruvate + Succinic semialdehyde  (cytosol)
   Genes: WP_006726799.1

8. 4 hydroxyphenylacetate 3 monooxygenase nadh, EC 1.14.14.9
   H+ + Nicotinamide adenine dinucleotide - reduced + O2 + 4-Hydroxyphenylacetate => H2O + Nicotinamide adenine dinucleotide + 3-4-Dihydroxyphenylacetate  (cytosol)
   Genes: WP_040299554.1

Subsystem: 4 hydroxyphenylacetate catabolism